Monobactam biosynthesis - Anaerostipes hadrus
KEGG pathway bprl00261
Organism: Anaerostipes hadrus (Prokaryotes > Bacteria > Clostridia > Anaerostipes)
Genes are placed on KEGG's reference pathway by orthology. The organism may not use every step.
Class: Metabolism > Biosynthesis of other secondary metabolites

Monobactams are beta-lactam antibiotics containing a monocyclic beta-lactam nucleus, which is structurally different from penicillin and cephalosporin core structures with another fused ring. This diagram shows biosynthesis of nocardicin A, a naturally occurring monobactam, via the pentapeptide formed by condensation of L-4-hydroxyphenylglycine (L-pHPG), L-arginine and L-serine. Other naturally occurring monobactams are also shown but the biosynthetic pathway is not yet fully characterized. Sulfazecin and other 3-aminomonobactamic acid derivatives are derived from serine or threonine, and tabtoxinine-beta-lactam is a phytotoxin. Aztreonam, a synthetic monobactam originally isolated as SQ 26,180 from Chromobacterium violaceum, is the first clinically used monobactam.

Reactions
  L-Aspartate => 4-Phospho-L-aspartate. ATP + L-Aspartate <=> ADP + 4-Phospho-L-aspartate (R00480, EC 2.7.2.4). Catalysed by aspartate kinase: CL2_06900.
  Sulfate => Adenylyl sulfate. ATP + Sulfate <=> Diphosphate + Adenylyl sulfate (R00529, EC 2.7.7.4). Catalysed by sulfate adenylyltransferase subunit 1: CL2_12040; sulfate adenylyltransferase subunit 2: CL2_12030.
  Pyruvate + L-Aspartate 4-semialdehyde => (2S,4S)-4-Hydroxy-2,3,4,5-tetrahydrodipicolinate. L-Aspartate 4-semialdehyde + Pyruvate <=> (2S,4S)-4-Hydroxy-2,3,4,5-tetrahydrodipicolinate + H2O (R10147, EC 4.3.3.7). Catalysed by 4-hydroxy-tetrahydrodipicolinate synthase: CL2_10020.
  (2S,4S)-4-Hydroxy-2,3,4,5-tetrahydrodipicolinate => 2,3,4,5-Tetrahydrodipicolinate. 2,3,4,5-Tetrahydrodipicolinate + NAD+ + H2O <=> (2S,4S)-4-Hydroxy-2,3,4,5-tetrahydrodipicolinate + NADH + H+ (R04198, EC 1.17.1.8). Catalysed by 4-hydroxy-tetrahydrodipicolinate reductase: CL2_10030.
  (2S,4S)-4-Hydroxy-2,3,4,5-tetrahydrodipicolinate => 2,3,4,5-Tetrahydrodipicolinate. 2,3,4,5-Tetrahydrodipicolinate + NADP+ + H2O <=> (2S,4S)-4-Hydroxy-2,3,4,5-tetrahydrodipicolinate + NADPH + H+ (R04199, EC 1.17.1.8). Catalysed by 4-hydroxy-tetrahydrodipicolinate reductase: CL2_10030.

Other genes on the map
  CL2_11060: aspartate-semialdehyde dehydrogenase (non-peptidoglycan organisms) [K00133; EC 1.2.1.11]

Compounds on the reference map, across all species
S-Adenosyl-L-methionine; Pyruvate; L-Aspartate; Sulfate; L-Arginine; L-Serine; L-Tyrosine; L-Threonine; Adenylyl sulfate; L-Aspartate 4-semialdehyde; Isonocardicin A; 3-(4-Hydroxyphenyl)pyruvate; Nocardicin E; Nocardicin A; 4-Phospho-L-aspartate; (S)-4-Hydroxymandelate; 4-Hydroxyphenylglyoxylate; 2,3,4,5-Tetrahydrodipicolinate; N-Acetyl-L-2-amino-6-oxopimelate; L-4-Hydroxyphenylglycine; SQ 26180; Nocardicin C; Isonocardicin C; Nocardicin G; (2S,4S)-4-Hydroxy-2,3,4,5-tetrahydrodipicolinate; C20911; C20912; C20913; C20914; C20915; C20916; Tabtoxin; Tabtoxinine-beta-lactam; Isotabtoxin; Tabtoxinine-delta-lactam; N1-Acetyl-tabtoxinine-beta-lactam; Sulfazecin; MM 42842; 3alpha-Hydroxy-3-aminoacylmonobactamic acid

Related pathways
  Alanine, aspartate and glutamate metabolism; Glycine, serine and threonine metabolism; Lysine biosynthesis; Phenylalanine, tyrosine and tryptophan biosynthesis
